Organism: Saccharopolyspora flava. Proteins placed by automatic annotation (unreviewed entries).

Sub-pathway: S-adenosyl-L-methionine from L-methionine
Step 1 of 1: methionine adenosyltransferase (EC 2.5.1.6). Genes: metK (SAMN05660874_05346, A0A1I6UWF5), metK (SAMN05660874_05445, A0A1I6UZV0)
  L-methionine + ATP + H2O = S-adenosyl-L-methionine + phosphate + diphosphate [RHEA:21080]

Pathway: S-adenosyl-L-methionine biosynthesis (amino-acid biosynthesis) in Saccharopolyspora flava.
